Organism: Pantoea wallisii. Proteins placed by automatic annotation (unreviewed entries).

Sub-pathway: (R)-pantoate from 3-methyl-2-oxobutanoate
Step 1 of 2: 3-methyl-2-oxobutanoate hydroxymethyltransferase (EC 2.1.2.11). Genes: panB (HA48_08025, A0A1X1DB37)
  (6R)-5,10-methylene-5,6,7,8-tetrahydrofolate + 3-methyl-2-oxobutanoate + H2O = 2-dehydropantoate + (6S)-5,6,7,8-tetrahydrofolate [RHEA:11824]
Step 2 of 2: 2-dehydropantoate 2-reductase (EC 1.1.1.169). Genes: HA48_13265 (A0A1X1D7R7), HA48_12205 (A0A1X1D8D2), HA48_05190 (A0A1X1DCE5)
  (R)-pantoate + NADP(+) = 2-dehydropantoate + NADPH + H(+) [RHEA:16233]

Sub-pathway: beta-alanine from L-aspartate
Step 1 of 1: aspartate 1-decarboxylase (EC 4.1.1.11). Genes: panD (HA48_08015, A0A1X1DAU7)
  L-aspartate + H(+) = beta-alanine + CO2 [RHEA:19497]

Sub-pathway: (R)-pantothenate from (R)-pantoate and beta-alanine
Step 1 of 1: pantoate--beta-alanine ligase (AMP-forming) (EC 6.3.2.1). Genes: panC (HA48_08020, A0A1X1DAP4)
  (R)-pantoate + beta-alanine + ATP = (R)-pantothenate + AMP + diphosphate + H(+) [RHEA:10912]

Pathway: (R)-pantothenate biosynthesis (cofactor biosynthesis) in Pantoea wallisii.
